Phospholipid metabolism in Corvus moneduloides

Class: Lipid metabolism. Proteins placed by automatic annotation (unreviewed entries).

Member: phosphatidate phosphatase (EC 3.1.3.4); diacylglycerol diphosphate phosphatase (EC 3.6.1.75). Genes: PLPP4 (A0A8C3EQQ8)
  a 1,2-diacyl-sn-glycero-3-phosphate + H2O = a 1,2-diacyl-sn-glycerol + phosphate [RHEA:27429]
  1-(9Z-octadecenoyl)-sn-glycero-3-phosphate + H2O = 1-(9Z-octadecenoyl)-sn-glycerol + phosphate [RHEA:39835]
  a 1,2-diacyl-sn-glycerol 3-diphosphate + H2O = a 1,2-diacyl-sn-glycero-3-phosphate + phosphate + H(+) [RHEA:27449]
  1,2-dioctanoyl-sn-glycero-3-diphosphate + H2O = 1,2-dioctanoyl-sn-glycero-3-phosphate + phosphate + H(+) [RHEA:42856]
  1,2-dioctanoyl-sn-glycero-3-phosphate + H2O = 1,2-dioctanoyl-sn-glycerol + phosphate [RHEA:42860]
Other members. Genes: LPCAT1 (A0A851WAD6), PLPP5 (A0A8C3EAV2), LPCAT2 (A0A8C3ETU1)
